L-valine biosynthesis in Oleispira antarctica RB-8

Class: Amino-acid biosynthesis. Proteins placed by automatic annotation (unreviewed entries).

Sub-pathway: L-valine from pyruvate
Step 1 of 4: acetolactate synthase (EC 2.2.1.6). Genes: ilvB (OLEAN_C06020, R4YNP9), ilvH (OLEAN_C06030, R4YRP3)
  2 pyruvate + H(+) = (2S)-2-acetolactate + CO2 [RHEA:25249]
Step 2 of 4: ketol-acid reductoisomerase (NADP(+)) (EC 1.1.1.86); ketol-acid reductoisomerase [NAD(P)(+)] (EC 1.1.1.383). Genes: ilvC (OLEAN_C04020, R4YN97)
  (2R)-2,3-dihydroxy-3-methylbutanoate + NADP(+) = (2S)-2-acetolactate + NADPH + H(+) [RHEA:22068]
  (2R,3R)-2,3-dihydroxy-3-methylpentanoate + NADP(+) = (S)-2-ethyl-2-hydroxy-3-oxobutanoate + NADPH + H(+) [RHEA:13493]
Step 3 of 4: dihydroxy-acid dehydratase (EC 4.2.1.9). Genes: ilvD (OLEAN_C01820, R4YMP7)
  (2R)-2,3-dihydroxy-3-methylbutanoate = 3-methyl-2-oxobutanoate + H2O [RHEA:24809]
  (2R,3R)-2,3-dihydroxy-3-methylpentanoate = (S)-3-methyl-2-oxopentanoate + H2O [RHEA:27694]
Step 4 of 4: branched-chain-amino-acid transaminase (EC 2.6.1.42). Genes: ilvE (OLEAN_C01500, R4YJC0)
  L-leucine + 2-oxoglutarate = 4-methyl-2-oxopentanoate + L-glutamate [RHEA:18321]
  L-isoleucine + 2-oxoglutarate = (S)-3-methyl-2-oxopentanoate + L-glutamate [RHEA:24801]
  L-valine + 2-oxoglutarate = 3-methyl-2-oxobutanoate + L-glutamate [RHEA:24813]
